Coenzyme A biosynthesis in Amycolatopsis saalfeldensis

Class: Cofactor biosynthesis. Proteins placed by automatic annotation (unreviewed entries).

Sub-pathway: CoA from (R)-pantothenate
Step 1 of 5: pantothenate kinase (EC 2.7.1.33). Genes: coaX (SAMN04489732_10530, A0A1H8WCE5), coaA (SAMN04489732_11362, A0A1H8YDA7)
  (R)-pantothenate + ATP = (R)-4'-phosphopantothenate + ADP + H(+) [RHEA:16373]
Step 3 of 5: phosphopantothenoylcysteine decarboxylase (EC 4.1.1.36); phosphopantothenate--cysteine ligase (CTP) (EC 6.3.2.5). Genes: coaBC (SAMN04489732_10998, A0A1H8XVC8)
  N-[(R)-4-phosphopantothenoyl]-L-cysteine + H(+) = (R)-4'-phosphopantetheine + CO2 [RHEA:16793]
  (R)-4'-phosphopantothenate + L-cysteine + CTP = N-[(R)-4-phosphopantothenoyl]-L-cysteine + CMP + diphosphate + H(+) [RHEA:19397]
Step 4 of 5: pantetheine-phosphate adenylyltransferase (EC 2.7.7.3). Genes: coaD (SAMN04489732_11657, A0A1H8YGX9)
  (R)-4'-phosphopantetheine + ATP + H(+) = 3'-dephospho-CoA + diphosphate [RHEA:19801]
Step 5 of 5: dephospho-CoA kinase (EC 2.7.1.24). Genes: coaE (SAMN04489732_104427, A0A1H8W131)
  3'-dephospho-CoA + ATP = ADP + CoA + H(+) [RHEA:18245]
